Pathway: beta-Alanine metabolism - Thalassotalea psychrophila
KEGG pathway tpsy00410
Organism: Thalassotalea psychrophila (Prokaryotes > Bacteria > other Gammaproteobacteria > Thalassotalea)
Genes are placed on KEGG's reference pathway by orthology. The organism may not use every step.
Only part of this genome's gene assignments is listed here.
Class: Metabolism > Metabolism of other amino acids

## Reactions
* Propanoyl-CoA <=> Propenoyl-CoA. Electron-transferring flavoprotein + Propanoyl-CoA <=> Reduced electron-transferring flavoprotein + Propenoyl-CoA (R04432, EC 1.3.8.1). Catalysed by butyryl-CoA dehydrogenase: RGQ13_06245.
* Propenoyl-CoA <=> 3-Hydroxypropionyl-CoA. 3-Hydroxypropionyl-CoA <=> Propenoyl-CoA + H2O (R03045, EC 4.2.1.17). Catalysed by 3-hydroxyacyl-CoA dehydrogenase / enoyl-CoA hydratase / 3-hydroxybutyryl-CoA epimerase: fadJ (RGQ13_14205); 3-hydroxyacyl-CoA dehydrogenase / enoyl-CoA hydratase / 3-hydroxybutyryl-CoA epimerase / enoyl-CoA isomerase: fadB (RGQ13_16445).
* 3-Oxopropanoate => Acetyl-CoA. 3-Oxopropanoate + CoA + NAD+ <=> Acetyl-CoA + CO2 + NADH + H+ (R00705, EC 1.2.1.18, 1.2.1.27). Catalysed by malonate-semialdehyde dehydrogenase (acetylating) / methylmalonate-semialdehyde dehydrogenase: RGQ13_04035, RGQ13_18095.
* 3-Oxopropanoate => Acetyl-CoA. 3-Oxopropanoate + CoA + NADP+ <=> Acetyl-CoA + CO2 + NADPH + H+ (R00706, EC 1.2.1.18). Catalysed by malonate-semialdehyde dehydrogenase (acetylating) / methylmalonate-semialdehyde dehydrogenase: RGQ13_04035, RGQ13_18095.
* 3-Oxopropanoate <=> beta-Alanine. L-Alanine + 3-Oxopropanoate <=> Pyruvate + beta-Alanine (R00907, EC 2.6.1.18). Catalysed by beta-alanine--pyruvate transaminase: RGQ13_18100.
* beta-Alanine <=> 3-Oxopropanoate. beta-Alanine + 2-Oxoglutarate <=> 3-Oxopropanoate + L-Glutamate (R00908, EC 2.6.1.19). Catalysed by 4-aminobutyrate aminotransferase / (S)-3-amino-2-methylpropionate transaminase / 5-aminovalerate transaminase: gabT (RGQ13_18360).
* beta-Alanine => Pantothenate. ATP + (R)-Pantoate + beta-Alanine <=> AMP + Diphosphate + Pantothenate (R02473, EC 6.3.2.1). Catalysed by pantoate--beta-alanine ligase: panC (RGQ13_01955).
* 3-Aminopropanal => beta-Alanine. 3-Aminopropanal + NAD+ + H2O <=> beta-Alanine + NADH + H+ (R00904, EC 1.2.1.3). Catalysed by aldehyde dehydrogenase (NAD+): RGQ13_05800, RGQ13_09530, RGQ13_18050, RGQ13_18440.
* Spermidine => 1,3-Diaminopropane + 4-Aminobutyraldehyde. Spermidine + Oxygen + H2O <=> 1,3-Diaminopropane + 4-Aminobutyraldehyde + Hydrogen peroxide (R01914, EC 1.5.99.6). Catalysed by spermidine dehydrogenase: RGQ13_00230, RGQ13_17990, RGQ13_18075, RGQ13_19005.
* 4-Aminobutyraldehyde => 4-Aminobutanoate. 4-Aminobutyraldehyde + NAD+ + H2O <=> 4-Aminobutanoate + NADH + H+ (R02549, EC 1.2.1.3). Catalysed by aldehyde dehydrogenase (NAD+): RGQ13_05800, RGQ13_09530, RGQ13_18050, RGQ13_18440.
